L-phenylalanine biosynthesis in Pseudobacteriovorax antillogorgiicola

Class: Amino-acid biosynthesis. Proteins placed by automatic annotation (unreviewed entries).

Sub-pathway: phenylpyruvate from prephenate
Step 1 of 1: prephenate dehydratase (EC 4.2.1.51). Genes: SAMN06296036_110125 (A0A1Y6BYC7)
  prephenate + H(+) = 3-phenylpyruvate + CO2 + H2O [RHEA:21648]
